3-deoxy-D-manno-octulosonate biosynthesis in Steroidobacter agaridevorans

Class: Carbohydrate biosynthesis. Proteins placed by automatic annotation (unreviewed entries).

Sub-pathway: 3-deoxy-D-manno-octulosonate from D-ribulose 5-phosphate
Step 2 of 3: 3-deoxy-8-phosphooctulonate synthase (EC 2.5.1.55). Genes: kdsA (GCM10011487_27740, A0A829YBL5)
  D-arabinose 5-phosphate + phosphoenolpyruvate + H2O = 3-deoxy-alpha-D-manno-2-octulosonate-8-phosphate + phosphate [RHEA:14053]
